Glycosphingolipid biosynthesis - lacto and neolacto series - Lytechinus variegatus (green sea urchin)
KEGG pathway lvg00601
Organism: Lytechinus variegatus (green sea urchin) (Eukaryotes > Animals > other Deuterostomes > Echinoderms)
Genes are placed on KEGG's reference pathway by orthology. The organism may not use every step.
Class: Metabolism > Glycan biosynthesis and metabolism

[Glycosphingolipid biosynthesis, lacto-series, LacCer => Lc4Cer (module M00070, complete in this genome)]
1) Lactosylceramide => Lc3Cer. UDP-N-acetyl-D-glucosamine + Lactosylceramide <=> UDP + Lc3Cer (R05971, EC 2.4.1.206). Catalysed by beta-1,3-N-acetylglucosaminyltransferase 5: 121405869, 121409478, 121421542, 121421592, 121421900, 121422060, 121426831, 121427253, 121427883, 121428060, 121431063.
2) Lc3Cer => Lc4Cer. UDP-D-galactose + Lc3Cer <=> UDP + Lc4Cer (R06006, EC 2.4.1.86). Catalysed by beta-1,3-galactosyltransferase 5: 121406091, 121406099, 121412066, 121418149, 121423941, 121425972, 121425986, 121426676, 121426778, 121426782; beta-1,3-galactosyltransferase 1: 121407270, 121407332, 121407457, 121408411, 121410532, b3galt1 (121411416), 121411574, 121414755, 121414884, 121415218, 121416868, 121417604, 121421932, 121426157, 121426483, 121426501, 121427409, 121427814, 121427948; beta-1,3-galactosyltransferase 2: 121409339, 121409653, 121415052, 121416965, 121417681, 121423940, 121428126, 121428197.

[Further reactions]
- Lc4Cer => 3'-isoLM1. CMP-N-acetylneuraminate + Lc4Cer <=> CMP + 3'-isoLM1 (R06153, EC 2.4.3.6). Catalysed by N-acetyllactosaminide alpha-2,3-sialyltransferase (sialyltransferase 6): 121407094, 121407318, 121407378.
- 3'-isoLM1 => Fuc-3'-isoLM1. GDP-L-fucose + 3'-isoLM1 <=> GDP + Fuc-3'-isoLM1 (R06165, EC 2.4.1.65). Catalysed by galactoside 3(4)-fucosyltransferase 3: 121416092, 121416093, 121416201, 121416202, 121431244.
- Lc4Cer => Fuc-Lc4Cer. GDP-L-fucose + Lc4Cer <=> GDP + Fuc-Lc4Cer (R06155, EC 2.4.1.65). Catalysed by galactoside 3(4)-fucosyltransferase 3: 121416092, 121416093, 121416201, 121416202, 121431244.
- IV2Fuc-Lc4Cer => IV2Fuc,III4Fuc-Lc4Cer. GDP-L-fucose + IV2Fuc-Lc4Cer <=> GDP + IV2Fuc,III4Fuc-Lc4Cer (R06163, EC 2.4.1.65). Catalysed by galactoside 3(4)-fucosyltransferase 3: 121416092, 121416093, 121416201, 121416202, 121431244.
- Type IA glycolipid => ALeb glycolipid. GDP-L-fucose + Type IA glycolipid <=> GDP + ALeb glycolipid (R06162, EC 2.4.1.65). Catalysed by galactoside 3(4)-fucosyltransferase 3: 121416092, 121416093, 121416201, 121416202, 121431244.
- Type IB glycolipid => BLeb glycolipid. GDP-L-fucose + Type IB glycolipid <=> GDP + BLeb glycolipid (R06164, EC 2.4.1.65). Catalysed by galactoside 3(4)-fucosyltransferase 3: 121416092, 121416093, 121416201, 121416202, 121431244.
- VI2Fuc-nLc6 => (Gal)3 (Glc)1 (GlcNAc)2 (LFuc)2 (Cer)1. GDP-L-fucose + VI2Fuc-nLc6 <=> GDP + G00081 (R06076, EC 2.4.1.65). Catalysed by galactoside 3(4)-fucosyltransferase 3: 121416092, 121416093, 121416201, 121416202, 121431244.
- (Gal)3 (Glc)1 (GlcNAc)2 (LFuc)2 (Cer)1 => Trifucosyl Lewis y. GDP-L-fucose + G00081 <=> GDP + Trifucosyl Lewis y (R06227, EC 2.4.1.65). Catalysed by galactoside 3(4)-fucosyltransferase 3: 121416092, 121416093, 121416201, 121416202, 121431244.
- nLc6Cer => V3Fuc-nLc6Cer. GDP-L-fucose + nLc6Cer <=> GDP + V3Fuc-nLc6Cer (R06038, EC 2.4.1.65). Catalysed by galactoside 3(4)-fucosyltransferase 3: 121416092, 121416093, 121416201, 121416202, 121431244.
- V3Fuc-nLc6Cer => V3Fuc,III3Fuc-nLc6Cer. GDP-L-fucose + V3Fuc-nLc6Cer <=> GDP + V3Fuc,III3Fuc-nLc6Cer (R06221, EC 2.4.1.65). Catalysed by galactoside 3(4)-fucosyltransferase 3: 121416092, 121416093, 121416201, 121416202, 121431244.
- nLc6Cer => (Gal)3 (Glc)1 (GlcNAc)3 (Cer)1. UDP-N-acetyl-D-glucosamine + nLc6Cer <=> UDP + G00077 (R06189, EC 2.4.1.150). Catalysed by N-acetyllactosaminide beta-1,6-N-acetylglucosaminyltransferase: 121422393, 121422660, 121422746, 121423240, 121427688.
- nLc6Cer => III3Fuc-nLc6Cer. GDP-L-fucose + nLc6Cer <=> GDP + III3Fuc-nLc6Cer (R06230, EC 2.4.1.65). Catalysed by galactoside 3(4)-fucosyltransferase 3: 121416092, 121416093, 121416201, 121416202, 121431244.
- Type II B antigen => III3,IV2Fuca,IV3Gala-nLc4-Cer. Type II B antigen + GDP-L-fucose <=> III3,IV2Fuca,IV3Gala-nLc4-Cer + GDP (R13174, EC 2.4.1.65). Catalysed by galactoside 3(4)-fucosyltransferase 3: 121416092, 121416093, 121416201, 121416202, 121431244.
- IV2Fuc-nLc4Cer => III3,IV2Fuc-nLc4Cer. GDP-L-fucose + IV2Fuc-nLc4Cer <=> GDP + III3,IV2Fuc-nLc4Cer (R06095, EC 2.4.1.65). Catalysed by galactoside 3(4)-fucosyltransferase 3: 121416092, 121416093, 121416201, 121416202, 121431244.
- Type II A antigen => III3,IV2Fuca,IV3GalNAca-nLc4-Cer. Type II A antigen + GDP-L-fucose <=> III3,IV2Fuca,IV3GalNAca-nLc4-Cer + GDP (R13173, EC 2.4.1.65). Catalysed by galactoside 3(4)-fucosyltransferase 3: 121416092, 121416093, 121416201, 121416202, 121431244.
- Paragloboside => III3Fuc-nLc4Cer. GDP-L-fucose + Paragloboside <=> GDP + III3Fuc-nLc4Cer (R06025, EC 2.4.1.65). Catalysed by galactoside 3(4)-fucosyltransferase 3: 121416092, 121416093, 121416201, 121416202, 121431244.
- Sialyl-3-paragloboside => IV3NeuAc,III3Fuc-nLc4Cer. GDP-L-fucose + Sialyl-3-paragloboside <=> GDP + IV3NeuAc,III3Fuc-nLc4Cer (R06075, EC 2.4.1.65). Catalysed by galactoside 3(4)-fucosyltransferase 3: 121416092, 121416093, 121416201, 121416202, 121431244.
- nLc8Cer => (Gal)4 (Glc)1 (GlcNAc)3 (LFuc)1 (Cer)1. GDP-L-fucose + nLc8Cer <=> GDP + G00084 (R06039, EC 2.4.1.65). Catalysed by galactoside 3(4)-fucosyltransferase 3: 121416092, 121416093, 121416201, 121416202, 121431244.
- (Gal)4 (Glc)1 (GlcNAc)3 (LFuc)1 (Cer)1 => (Gal)4 (Glc)1 (GlcNAc)3 (LFuc)2 (Cer)1. GDP-L-fucose + G00084 <=> GDP + G00085 (R06222, EC 2.4.1.65). Catalysed by galactoside 3(4)-fucosyltransferase 3: 121416092, 121416093, 121416201, 121416202, 121431244.
- (Gal)4 (Glc)1 (GlcNAc)3 (LFuc)2 (Cer)1 => (Gal)4 (Glc)1 (GlcNAc)3 (LFuc)3 (Cer)1. GDP-L-fucose + G00085 <=> GDP + G00086 (R06224, EC 2.4.1.65). Catalysed by galactoside 3(4)-fucosyltransferase 3: 121416092, 121416093, 121416201, 121416202, 121431244.

[Modules complete in this genome]
- Glycosphingolipid biosynthesis, lacto-series, LacCer => Lc4Cer (M00070)
